procollagen hydroxylation and glycosylation in Fucus serratus
Subsystem of 16bestgem Fucus serratus MALE, a genome-scale metabolic model of Fucus serratus. It holds 5 reactions and 19 genes.

1. procollagen-proline 4-dioxygenase
   a [procollagen]-L-proline + 2-oxoglutarate + dioxygen → a [procollagen] trans 4-hyroxy-L-proline + succinate + CO2  (cytosol)
   Genes: (F_serratus_M_contig4300_13219_1) or (F_serratus_M_contig1200_1605_1) or (F_serratus_M_contig438_13397_1) or (F_serratus_M_contig5155_15106_1) or (F_serratus_M_contig669_17688_1) or (F_serratus_M_contig1890_5435_1) or (F_serratus_M_contig219_6789_1) or (F_serratus_M_contig1045_461_1) or (F_serratus_M_contig12_1556_1) or (F_serratus_M_contig91_20513_1) or (F_serratus_M_contig169_4463_1) or (F_serratus_M_contig215_6655_1) or (F_serratus_M_contig137_2701_1) or (F_serratus_M_contig5270_15324_1) or (F_serratus_M_contig1109_1017_1)

2. L-lysine-[procollagen],2-oxoglutarate:oxygen oxidoreductase (5-hydroxylating)
   a [procollagen]-L-lysine + dioxygen + 2-oxoglutarate → a [procollagen]-(5R)-5-hydroxy-L-lysine + CO2 + succinate  (cytosol)
   Genes: F_serratus_M_contig1988_5861_1

3. UDP galactose-collagen galactosyltransferase
   UDP-α-D-galactose + a [procollagen]-(5R)-5-hydroxy-L-lysine → a [procollagen]-(5R)-5-O-(β-D-galactosyloxy)-L-lysine + H+ + UDP  (cytosol)
   Genes: (F_serratus_M_contig843_19810_1) or (F_serratus_M_contig1988_5861_1) or (F_serratus_M_contig843_19808_1)

4. UDP-glucose-collagenglucosyltransferase
   UDP-α-D-glucose + a [procollagen]-(5R)-5-O-(β-D-galactosyloxy)-L-lysine → a [procollagen]-(5R)-5-O-[α-D-glucosyl-(1→2)-β-D-galactosyl]-5-hydroxy-L-lysine + UDP + H+  (cytosol)
   Genes: F_serratus_M_contig1988_5861_1

5. 2-O-alpha-D-glucopyranosyl-5-O-alpha-D-galactopyranosylhydroxy-L-lysine glucohydrolase
   a [procollagen]-(5R)-5-O-[α-D-glucosyl-(1→2)-β-D-galactosyl]-5-hydroxy-L-lysine + H2O → a [procollagen]-(5R)-5-O-(β-D-galactosyloxy)-L-lysine + D-glucopyranose  (cytosol)
   Genes: F_serratus_M_contig370_11759_1